Organism: Actinokineospora bangkokensis. Proteins placed by automatic annotation (unreviewed entries).

Member: glycine hydroxymethyltransferase (EC 2.1.2.1). Genes: glyA (BJP25_01545, A0A1Q9LCI6), glyA (BJP25_10985, A0A1Q9LQL5)
  (6R)-5,10-methylene-5,6,7,8-tetrahydrofolate + glycine + H2O = (6S)-5,6,7,8-tetrahydrofolate + L-serine [RHEA:15481]
Member: methylenetetrahydrofolate reductase (NADH) (EC 1.5.1.54); methylenetetrahydrofolate reductase [NAD(P)H] (EC 1.5.1.20). Genes: BJP25_07710 (A0A1Q9LT66)
  (6S)-5-methyl-5,6,7,8-tetrahydrofolate + NAD(+) = (6R)-5,10-methylene-5,6,7,8-tetrahydrofolate + NADH + H(+) [RHEA:19821]
Member: methylenetetrahydrofolate dehydrogenase (NADP(+)) (EC 1.5.1.5); methenyltetrahydrofolate cyclohydrolase (EC 3.5.4.9). Genes: folD (BJP25_08590, A0A1Q9LSH3)
  (6R)-5,10-methylene-5,6,7,8-tetrahydrofolate + NADP(+) = (6R)-5,10-methenyltetrahydrofolate + NADPH [RHEA:22812]
  (6R)-5,10-methenyltetrahydrofolate + H2O = (6R)-10-formyltetrahydrofolate + H(+) [RHEA:23700]

Pathway: tetrahydrofolate interconversion (one-carbon metabolism) in Actinokineospora bangkokensis.
